Spinocerebellar ataxia - Molossus molossus (Pallas's mastiff bat)
KEGG pathway mmf05017
Organism: Molossus molossus (Pallas's mastiff bat) (Eukaryotes > Animals > Mammals > Chiroptera)
Derived from the reference map by orthology, which does not show that the pathway is active here.
Class: Human Diseases > Neurodegenerative disease

[Interactions and regulation (reference wiring, genes placed by orthology)]
  L-Glutamate activates GRM1 and GRIA1/GRIA2/GRIA3.
  GRM1 activates GNAQ.
  GNAQ activates PLCB1 group (PLCB1, PLCB4, PLCB3, PLCB2).
  PLCB1 group activates Diacylglycerol and D-myo-Inositol 1,4,5-trisphosphate.
  D-myo-Inositol 1,4,5-trisphosphate activates ITPR1/ITPR2/ITPR3.
  Diacylglycerol activates PRKCA/PRKCB/PRKCG.
  PRKCA/PRKCB/PRKCG has lost its interaction with TRPC3.
  Calcium cation activates RYR1.
  ATXN2/ATXN2L/ATXN3 activates ITPR1/ITPR2/ITPR3.
  PDYN activates GRIN1 group (GRIN1, GRIN2A, GRIN2B, GRIN2C, GRIN2D, GRIN3A, GRIN3B).
  OMA1 activates OPA1.
  PRKCA/PRKCB/PRKCG inhibits TRPC3.
  SPTBN2 inhibits GRM1.
  ATXN3 indirectly inhibits the complex of PSMA6 group (PSMA6, PSMA2, PSMA4, PSMA7, PSMA8, PSMA5, PSMA1, PSMA3, PSMB6, PSMB7, PSMB3, PSMB2, PSMB5, PSMB1, PSMB4, 118619011 [PSMA5], 118637314 [PSMB3]) + PSMC2 group (PSMC2, PSMC1, PSMC4, PSMC6, PSMC3, PSMC5, PSMD2, PSMD1, PSMD3, PSMD9, PSMD12, PSMD11, PSMD6, PSMD7, PSMD13, PSMD4, PSMD14, PSMD8, ADRM1, SEM1).
  The complex of ERN1 + TRAF2 activates MAP3K5.
  MAP3K5 activates MAPK9/MAPK8/MAPK10.
  ATXN1/ATXN1L inhibits KAT5.
  The complex of KAT5 + RORA has lost its interaction with ITPR1, ATP2A3/ATP2A2/ATP2A1, TRPC3, SLC1A6 and GRM1.
  AMBRA1 activates BECN1/BECN2 by phosphorylation.
  ATXN3 has lost its interaction with BECN1/BECN2.
  PUM1/PUM2 has lost its interaction with ATXN1/ATXN1L.
  MTOR inhibits ULK1/ULK2 by phosphorylation.
  PIK3C3 activates 1-Phosphatidyl-1D-myo-inositol 3-phosphate.
  1-Phosphatidyl-1D-myo-inositol 3-phosphate activates WIPI2/WIPI1.
  ATG2B/ATG2A/118637829 [ATG2] binds WIPI2/WIPI1.
  TBP/TBPL1/TBPL2 has lost its interaction with XBP1 and MYOD1.
  TBP/TBPL1/TBPL2 inhibits RBPJL/RBPJ, SP1, GTF2B and NFYA.
  RELN activates VLDLR.
  VLDLR binds DAB1.
  DAB1 activates PIK3CA group (PIK3CA, PIK3CD, PIK3CB, PIK3R2, PIK3R1, 118626685 [PIK3R1_2_3]).
  PIK3CA group activates AKT1 group (AKT1, AKT2, AKT3, 118619617 [AKT]).

[Genes]
  PIK3C3 (118618488): phosphatidylinositol 3-kinase catalytic subunit type 3 [K00914; EC 2.7.1.137]
  PIK3CA (118617106): phosphatidylinositol 4,5-bisphosphate 3-kinase catalytic subunit alpha isoform isoform X1 [K00922; EC 2.7.1.153]
  PIK3CD (118626944): phosphatidylinositol 4,5-bisphosphate 3-kinase catalytic subunit delta isoform isoform X1 [K00922; EC 2.7.1.153]
  PIK3CB (118632927): phosphatidylinositol 4,5-bisphosphate 3-kinase catalytic subunit beta isoform isoform X1 [K00922; EC 2.7.1.153]
  PIK3R2 (118616460): phosphatidylinositol 3-kinase regulatory subunit beta [K02649]
  118626685: phosphatidylinositol 3-kinase regulatory subunit gamma isoform X1 [K02649]
  PIK3R1 (118642883): phosphatidylinositol 3-kinase regulatory subunit alpha isoform X1 [K02649]
  PRKCA (118633872): protein kinase C alpha type isoform X1 [K02677; EC 2.7.11.13]
  PSMA1 (118627899): proteasome subunit alpha type-1 [K02725; EC 3.4.25.1]
  PSMA2 (118619827): proteasome subunit alpha type-2 [K02726; EC 3.4.25.1]
  PSMA3 (118625478): proteasome subunit alpha type-3 [K02727; EC 3.4.25.1]
  PSMA4 (118640996): proteasome subunit alpha type-4 [K02728; EC 3.4.25.1]
  118619011: proteasome subunit alpha type-5-like [K02729; EC 3.4.25.1]
  PSMA5 (118637325): proteasome subunit alpha type-5 [K02729; EC 3.4.25.1]
  PSMA6 (118636710): proteasome subunit alpha type-6 isoform X1 [K02730; EC 3.4.25.1]
  PSMA7 (118618312): proteasome subunit alpha type-7 [K02731; EC 3.4.25.1]
  PSMA8 (118618670): proteasome subunit alpha-type 8 [K02731; EC 3.4.25.1]
  PSMB1 (118621835): proteasome subunit beta type-1 [K02732; EC 3.4.25.1]
  PSMB2 (118626021): proteasome subunit beta type-2 isoform X1 [K02734; EC 3.4.25.1]
  PSMB3 (118634210): proteasome subunit beta type-3 [K02735; EC 3.4.25.1]
  118637314: proteasome subunit beta type-3-like [K02735; EC 3.4.25.1]
  PSMB4 (118636959): proteasome subunit beta type-4 [K02736; EC 3.4.25.1]
  PSMB5 (118617880): proteasome subunit beta type-5 [K02737; EC 3.4.25.1]
  PSMB6 (118634297): proteasome subunit beta type-6 [K02738; EC 3.4.25.1]
  PSMB7 (118629896): proteasome subunit beta type-7 [K02739; EC 3.4.25.1]
  PSMD2 (118617179): 26S proteasome non-ATPase regulatory subunit 2 [K03028]
  PSMD4 (118636955): 26S proteasome non-ATPase regulatory subunit 4 isoform X1 [K03029]
  PSMD14 (118625668): 26S proteasome non-ATPase regulatory subunit 14 isoform X1 [K03030]
  PSMD8 (118638522): 26S proteasome non-ATPase regulatory subunit 8 [K03031]
  PSMD1 (118625194): 26S proteasome non-ATPase regulatory subunit 1 isoform X1 [K03032]
  PSMD3 (118634718): 26S proteasome non-ATPase regulatory subunit 3 [K03033]
  PSMD12 (118634946): 26S proteasome non-ATPase regulatory subunit 12 [K03035]
  PSMD11 (118634574): 26S proteasome non-ATPase regulatory subunit 11 [K03036]
  PSMD6 (118633114): 26S proteasome non-ATPase regulatory subunit 6 [K03037]
  PSMD7 (118639413): 26S proteasome non-ATPase regulatory subunit 7 [K03038]
  PSMD13 (118643121): 26S proteasome non-ATPase regulatory subunit 13 [K03039]
  PSMC2 (118619587): 26S proteasome regulatory subunit 7 isoform X1 [K03061]
  PSMC1 (118636800): 26S proteasome regulatory subunit 4 [K03062]
  PSMC4 (118638481): 26S proteasome regulatory subunit 6B [K03063]
  PSMC6 (118641521): 26S proteasome regulatory subunit 10B isoform X1 [K03064]
  PSMC3 (118628106): 26S proteasome regulatory subunit 6A [K03065]
  PSMC5 (118633737): 26S proteasome regulatory subunit 8 isoform X1 [K03066]
  TBP (118621152): TATA-box-binding protein [K03120]
  TBPL1 (118621232): TATA box-binding protein-like 1 [K03120]
  TBPL2 (118642602): TATA box-binding protein-like 2 [K03120]
  GTF2B (118626531): transcription initiation factor IIB [K03124]
  TRAF2 (118629846): TNF receptor-associated factor 2 isoform X1 [K03173; EC 2.3.2.27]
  CACNA1A (118615449): voltage-dependent P/Q-type calcium channel subunit alpha-1A isoform X1 [K04344]
  MAP3K5 (118620900): mitogen-activated protein kinase kinase kinase 5 isoform X1 [K04426; EC 2.7.11.25]
  MAPK9 (118615122): mitogen-activated protein kinase 9 isoform X1 [K04440; EC 2.7.11.24]
  MAPK8 (118632456): mitogen-activated protein kinase 8 isoform X1 [K04440; EC 2.7.11.24]
  MAPK10 (118642157): mitogen-activated protein kinase 10 isoform X1 [K04440; EC 2.7.11.24]
  118619617: LOW QUALITY PROTEIN: RAC-alpha serine/threonine-protein kinase-like [K04456; EC 2.7.11.1]
  AKT1 (118630299): RAC-alpha serine/threonine-protein kinase [K04456; EC 2.7.11.1]
  AKT2 (118638405): RAC-beta serine/threonine-protein kinase isoform X1 [K04456; EC 2.7.11.1]
  AKT3 (118640620): RAC-gamma serine/threonine-protein kinase isoform X1 [K04456; EC 2.7.11.1]
  GRM1 (118621105): metabotropic glutamate receptor 1 isoform X1 [K04603]
  GNAQ (118629502): guanine nucleotide-binding protein G(q) subunit alpha isoform X1 [K04634]
  SP1 (118623453): transcription factor Sp1 [K04684]
  KCNC3 (118638286): potassium voltage-gated channel Shaw-related subfamily C member 3 [K04889]
  KCND3 (118637384): potassium voltage-gated channel Shal-related subfamily D member 3 [K04893]
  ITPR1 (118632878): inositol 1,4,5-trisphosphate receptor type 1 isoform X1 [K04958]
  ITPR2 (118623451): inositol 1,4,5-trisphosphate receptor type 2 isoform X1 [K04959]
  ITPR3 (118621173): inositol 1,4,5-trisphosphate receptor type 3 [K04960]
  RYR1 (118639622): ryanodine receptor 1 isoform X1 [K04961]
  TRPC3 (118615532): transient receptor potential cation channel subfamily C member 3 [K04966]
  GRIA1 (118615286): glutamate receptor 1 isoform X1 [K05197]
  GRIA2 (118615494): glutamate receptor 2 isoform X1 [K05198]
  GRIA3 (118636206): glutamate receptor 3 isoform X1 [K05199]
  GRIN1 (118629438): glutamate receptor ionotropic, NMDA 1 isoform X1 [K05208]
  GRIN2A (118641796): glutamate receptor ionotropic, NMDA 2A isoform X1 [K05209]
  GRIN2B (118623871): glutamate receptor ionotropic, NMDA 2B [K05210]
  GRIN2C (118634176): glutamate receptor ionotropic, NMDA 2C [K05211]
  GRIN2D (118639222): glutamate receptor ionotropic, NMDA 2D [K05212]
  GRIN3A (118629696): glutamate receptor ionotropic, NMDA 3A [K05213]
  GRIN3B (118643921): glutamate receptor ionotropic, NMDA 3B [K05214]
  SLC1A6 (118615598): excitatory amino acid transporter 4 [K05617]
  ATP2A3 (118633780): sarcoplasmic/endoplasmic reticulum calcium ATPase 3 isoform X1 [K05853; EC 7.2.2.10]
  ATP2A2 (118640019): sarcoplasmic/endoplasmic reticulum calcium ATPase 2 isoform X1 [K05853; EC 7.2.2.10]
  ATP2A1 (118642281): sarcoplasmic/endoplasmic reticulum calcium ATPase 1 [K05853; EC 7.2.2.10]
  PLCB1 (118618293): 1-phosphatidylinositol 4,5-bisphosphate phosphodiesterase beta-1 [K05858; EC 3.1.4.11]
  PLCB4 (118618784): 1-phosphatidylinositol 4,5-bisphosphate phosphodiesterase beta-4 [K05858; EC 3.1.4.11]
  PLCB3 (118628278): 1-phosphatidylinositol 4,5-bisphosphate phosphodiesterase beta-3 [K05858; EC 3.1.4.11]
  PLCB2 (118632151): 1-phosphatidylinositol 4,5-bisphosphate phosphodiesterase beta-2 [K05858; EC 3.1.4.11]
  VDAC1 (118615375): voltage-dependent anion-selective channel protein 1 [K05862]
  118627971: voltage-dependent anion-selective channel protein 1-like [K05862]
  SLC25A31 (118616075): ADP/ATP translocase 4 [K05863]
  118620018: ADP/ATP translocase 3-like [K05863]
  SLC25A4 (118622563): ADP/ATP translocase 1 [K05863]
  SLC25A5 (118635791): ADP/ATP translocase 2 [K05863]
  SLC25A6 (118636454): ADP/ATP translocase 3 [K05863]
  RBPJL (118618327): recombining binding protein suppressor of hairless-like protein isoform X1 [K06053]
  RBPJ (118642015): recombining binding protein suppressor of hairless isoform X1 [K06053]
  RELN (118619956): reelin isoform X1 [K06249; EC 3.4.21.-]
  ADRM1 (118618247): proteasomal ubiquitin receptor ADRM1 [K06691]
  PSMD9 (118639810): 26S proteasome non-ATPase regulatory subunit 9 [K06693]
  MTOR (118627075): serine/threonine-protein kinase mTOR isoform X1 [K07203; EC 2.7.11.1]
  NFYA (118620964): nuclear transcription factor Y subunit alpha isoform X1 [K08064]
  ULK2 (118641236): serine/threonine-protein kinase ULK2 isoform X1 [K08269; EC 2.7.11.1]
  ATG13 (118627558): autophagy-related protein 13 isoform X1 [K08331]
  PIK3R4 (118633009): phosphoinositide 3-kinase regulatory subunit 4 isoform X1 [K08333; EC 2.7.11.1]
  BECN1 (118634172): beclin-1 [K08334]
  BECN2 (118640494): beclin-2 [K08334]
  RORA (118624233): nuclear receptor ROR-alpha [K08532]
  118615920: cytochrome c-like [K08738]
  118620489: cytochrome c [K08738]
  118638529: cytochrome c-like [K08738]
  ERN1 (118633993): serine/threonine-protein kinase/endoribonuclease IRE1 isoform X1 [K08852; EC 2.7.11.1, 3.1.26.-]
  AFG3L2 (118618619): AFG3 family protein [K08956; EC 3.4.24.-]
  XBP1 (118640291): LOW QUALITY PROTEIN: X-box-binding protein 1 [K09027]
  MYOD1 (118628435): myoblast determination protein 1 [K09064]
  PPIF (118632332): peptidyl-prolyl cis-trans isomerase F, mitochondrial [K09565; EC 5.2.1.8]
  SEM1 (118619200): 26S proteasome complex subunit SEM1 [K10881]
  KAT5 (118627932): histone acetyltransferase KAT5 isoform X1 [K11304; EC 2.3.1.48]
  ATXN3 (118631855): ataxin-3 isoform X1 [K11863; EC 3.4.22.-]
  NOP56 (118618277): nucleolar protein 56 [K14564]
  VDAC2 (118632500): voltage-dependent anion-selective channel protein 2 [K15040]
  118615394: voltage-dependent anion-selective channel protein 3-like [K15041]
  VDAC3 (118622548): voltage-dependent anion-selective channel protein 3 isoform X1 [K15041]
  118635695: LOW QUALITY PROTEIN: voltage-dependent anion-selective channel protein 3-like [K15041]
  PDYN (118618696): proenkephalin-B [K15840]
  OPA1 (118616880): dynamin-like 120 kDa protein, mitochondrial isoform X1 [K17079; EC 3.6.5.5]
  RB1CC1 (118631718): RB1-inducible coiled-coil protein 1 isoform X1 [K17589]
  TWNK (118632787): twinkle protein, mitochondrial [K17680; EC 5.6.2.3]
  ATG14 (118617072): beclin 1-associated autophagy-related key regulator [K17889]
  ATG2B (118623688): LOW QUALITY PROTEIN: autophagy-related protein 2 homolog B [K17906]
  ATG2A (118627856): autophagy-related protein 2 homolog A isoform X1 [K17906]
  118637829: LOW QUALITY PROTEIN: autophagy-related protein 2 homolog B-like [K17906]
  WIPI2 (118615399): WD repeat domain phosphoinositide-interacting protein 2 isoform X1 [K17908]
  WIPI1 (118634300): WD repeat domain phosphoinositide-interacting protein 1 isoform X1 [K17908]
  PUM1 (118626537): pumilio RNA-binding family [K17943]
  PUM2 (118630778): pumilio RNA-binding family [K17943]
  AMBRA1 (118628767): activating molecule in BECN1-regulated autophagy protein 1 isoform X1 [K17985]
  ATXN10 (118641130): ataxin-10 [K19323]
  BEAN1 (118639591): protein BEAN1 [K19324]
  PRKCB (118641370): protein kinase C beta type isoform X1 [K19662; EC 2.7.11.13]
  PRKCG (118638191): protein kinase C gamma type [K19663; EC 2.7.11.13]
  ATG101 (118624521): autophagy-related protein 101 [K19730]
  VLDLR (118629550): very low-density lipoprotein receptor isoform X1 [K20053]
  DAB1 (118626332): disabled homolog 1 [K20054]
  CIC (118638462): protein capicua homolog isoform X1 [K20225]
  MCU (118632183): calcium uniporter protein, mitochondrial [K20858]
  NRBF2 (118632039): nuclear receptor-binding factor 2 isoform X1 [K21246]
  ULK1 (118639772): serine/threonine-protein kinase ULK1 isoform X1 [K21357; EC 2.7.11.1]
  OMA1 (118626437): metalloendopeptidase OMA1, mitochondrial [K23010; EC 3.4.24.-]
  ATXN1 (118627204): ataxin-1 [K23616]
  ATXN1L (118639228): ataxin-1-like [K23616]
  ATXN2 (118640235): ataxin-2 isoform X1 [K23625]
  ATXN2L (118642280): ataxin-2-like protein isoform X1 [K23625]
  FGF14 (118622608): fibroblast growth factor 14 [K23920]
  SPTBN2 (118628114): spectrin beta chain, non-erythrocytic 2 isoform X1 [K23932]
